Carbamoyl phosphate degradation in Qiania dongpingensis

Class: Metabolic intermediate metabolism. Proteins placed by automatic annotation (unreviewed entries).

Sub-pathway: CO(2) and NH(3) from carbamoyl phosphate
Step 1 of 1: carbamate kinase (EC 2.7.2.2). Genes: H9Q78_03055 (A0A7G9G5R9), arcC (H9Q78_00250, A0A7G9G7W9)
  hydrogencarbonate + NH4(+) + ATP = carbamoyl phosphate + ADP + H2O + H(+) [RHEA:10152]
